Non-phosphorylated Entner-Doudoroff pathway in Pikeienuella piscinae RR4-56

Genome GCF_011044155.1 (Alphaproteobacteria); 9 of 11 orthologous groups present.

- Gdh, Glucose 1-dehydrogenase (COG1063; EC 1.1.1.47): G5B40_RS06365 (WP_211907456.1, 341 aa), G5B40_RS06485 (WP_211907426.1, 327 aa), G5B40_RS11435 (WP_165098665.1, 391 aa), G5B40_RS19335 (WP_165102274.1, 343 aa)
  (1) D-glucose + NADP(+) = D-glucono-1,5-lactone + NADPH + H(+). (2) D-glucose + NAD(+) = D-glucono-1,5-lactone + NADH + H(+)
- Gld, Glucose 1-dehydrogenase (COG2303; EC 1.1.5.9): G5B40_RS01435 (WP_165094135.1, 539 aa), G5B40_RS12615 (WP_165099178.1, 527 aa), G5B40_RS13060 (WP_165099374.1, 610 aa), G5B40_RS16455 (WP_211907358.1, 531 aa), G5B40_RS17665 (WP_165101424.1, 523 aa), G5B40_RS18830 (WP_165102001.1, 552 aa)
  a quinone + D-glucose = D-glucono-1,5-lactone + a quinol
- Gnl, Gluconolactonase (COG3386; EC 3.1.1.17): G5B40_RS05440 (WP_165096013.1, 319 aa), G5B40_RS06035 (WP_165096302.1, 296 aa), G5B40_RS07985 (WP_165097257.1, 292 aa), G5B40_RS10215 (WP_165098168.1, 522 aa), G5B40_RS15730 (WP_165100451.1, 289 aa), G5B40_RS16325 (WP_165100726.1, 329 aa), G5B40_RS18870 (WP_165102049.1, 411 aa)
  D-glucono-1,5-lactone + H2O = D-gluconate + H(+)
- GntK, Gluconate kinase (COG3265; EC 2.7.1.12): G5B40_RS05525 (WP_165096052.1, 171 aa)
  D-gluconate + ATP = 6-phospho-D-gluconate + ADP + H(+)
- Gad, Gluconate dehydratase (COG4948; EC 4.2.1.39): G5B40_RS00590 (WP_165093725.1, 378 aa), G5B40_RS02515 (WP_165094589.1, 402 aa), G5B40_RS03715 (WP_165095158.1, 389 aa), G5B40_RS05740 (WP_165096160.1, 474 aa), G5B40_RS08675 (WP_165097558.1, 392 aa), G5B40_RS08690 (WP_165097562.1, 392 aa), G5B40_RS10795 (WP_165098383.1, 360 aa), G5B40_RS12035 (WP_165098936.1, 364 aa), G5B40_RS13675 (WP_165099631.1, 359 aa), G5B40_RS13990 (WP_165099772.1, 324 aa)
  D-gluconate = 2-dehydro-3-deoxy-D-gluconate + H2O
- CutA, Glyceraldehyde dehydrogenase large chain (COG1529; EC 1.2.99.8): G5B40_RS02120 (WP_165094435.1, 767 aa), G5B40_RS10240 (WP_165098179.1, 340 aa), G5B40_RS10245 (WP_165098181.1, 644 aa), G5B40_RS11135 (WP_165098529.1, 791 aa), G5B40_RS11885 (WP_165098868.1, 919 aa), G5B40_RS16460 (WP_165100800.1, 761 aa), G5B40_RS20475 (WP_165102856.1, 774 aa)
  D-glyceraldehyde + A + H2O = (R)-glycerate + AH2 + H(+)
- CutB, Glyceraldehyde dehydrogenase medium chain (COG1319; EC 1.2.99.8): G5B40_RS11140 (WP_165098532.1, 262 aa), G5B40_RS11880 (WP_165098865.1, 282 aa)
  D-glyceraldehyde + A + H2O = (R)-glycerate + AH2 + H(+)
- CutC, Glyceraldehyde dehydrogenase small chain (COG2080; EC 1.2.99.8): G5B40_RS10250 (WP_165098183.1, 160 aa), G5B40_RS11130 (WP_165098527.1, 158 aa), G5B40_RS11885 (WP_165098868.1, 919 aa), G5B40_RS20470 (WP_165102853.1, 150 aa)
  D-glyceraldehyde + A + H2O = (R)-glycerate + AH2 + H(+)
- GckA, Glycerate 2-kinase (COG2379; EC 2.7.1.165): G5B40_RS09520 (WP_165097879.1, 428 aa), G5B40_RS16510 (WP_165100819.1, 426 aa)
  (R)-glycerate + ATP = (2R)-2-phosphoglycerate + ADP + H(+)
Not found in this genome: GntF (COG1070), GarK (COG1929)
